2016507.3 (emmamglass/ProbioticsAndWomensHealth): Pantothenate and CoA biosynthesis
Organism: Enemella dayhoffiae
13 reactions and 14 genes.
The model file names no subsystems; reactions are grouped by the subsystem or pathway that their identifiers have in BiGG, VMH, KEGG or MetaCyc, so a group may be only a fragment of its pathway.
Gene identifiers with a prefix, such as cms:CMS2660, appear to be sequence matches in KEGG and can belong to other species.

reaction | equation | compartment | EC | gene rule | PMID
rxn02128_c: ATP:pantothenate 4'-phosphotransferase | Pantetheine + ATP <-> Phosphopantetheine + ADP + H+ | cytosol | 2.7.1.33, 2.7.1.34 | cms:CMS2660 or rain:Rai3103_02285 | -
rxn32643_c: Pantetheine-Phosphate Adenylyltransferase | ATP + Phosphopantetheine -> PPi + Dephospho-CoA | cytosol | 2.7.7.3 | rhoz:GXP67_34180 or prv:G7070_13750 | -
rxn33067_c: Dephospho-Coa Kinase | ATP + Dephospho-CoA -> ADP + CoA + H+ | cytosol | 2.7.1.24 | mph:MLP_40940 | -
rxn03047_c: ATP:pantothenate 4'-phosphotransferase | N-Pantothenoylcysteine + ATP <-> (R)-4'-Phosphopantothenoyl-L-cysteine + ADP + H+ | cytosol | 2.7.1.33 | cms:CMS2660 or rain:Rai3103_02285 | -
rxn02341_c: N-[(R)-4'-Phosphopantothenoyl]-L-cysteine carboxy-lyase | (R)-4'-Phosphopantothenoyl-L-cysteine + H+ -> CO2 + Phosphopantetheine | cytosol | 4.1.1.36 | mgg:MPLG2_1434 | -
rxn33164_c: Acetolactate Synthase | 2 Pyruvate + H+ -> ALCTT + CO2 | cytosol | 2.2.1.6 | arz:AUT26_09825 or mph:MLP_18010 or mik:FOE78_16190 | -
rxn33637_c: 2,3-Dihydroxy-3-Methylbutanoate:Nadp+ Oxidoreductase (Isomerizing) | NADPH + H+ + ALCTT <-> 2,3-Dihydroxy-isovalerate + NADP | cytosol | 1.1.1.86 | mik:FOE78_16185 | -
rxn32553_c: 2,3-Dihydroxy-3-methylbutanoate hydro-lyase | 2,3-Dihydroxy-isovalerate -> H2O + 3-Methyl-2-oxobutanoate | cytosol | 4.2.1.9 | bcv:Bcav_1404 | -
rxn37906_c: (R)-Pantoate:NADP+ 2-oxidoreductase | Pantoate + NADP <-> 2-Dehydropantoate + NADPH + H+ | cytosol | 1.1.1.169 | gtl:EP073_03675 or rain:Rai3103_06330 | -
rxn06023_c: CoA:apo-[acyl-carrier-protein] pantetheinephosphotransferase | apo-ACP + CoA <-> Adenosine 3-5-bisphosphate + ACP | cytosol | 2.7.8.-, 2.7.8.7 | mik:FOE78_06425 | -
R03018_c: ATP:pantothenate 4-phosphotransferase | H2O [cytosol] + ATP [cytosol] + PAN [extracellular] -> ADP [cytosol] + Phosphate [cytosol] + H+ [cytosol] + PAN [cytosol] | several | - | - | -
rxn12510_c: ATP:pantothenate 4'-phosphotransferase | PAN + ATP <-> 4-phosphopantothenate + ADP + H+ | cytosol | 2.7.1.33 | cms:CMS2660 or rain:Rai3103_02285 | -
rxn09177_c: (R)-4'-Phosphopantothenate:L-Cysteine Ligase | 4-phosphopantothenate + CTP + L-Cysteine -> PPi + CMP + 2 H+ + (R)-4'-Phosphopantothenoyl-L-cysteine | cytosol | 6.3.2.5 | mgg:MPLG2_1434 | -